A KEGG organism pathway
Organism: Scardovia inopinata (Prokaryotes > Bacteria > Actinomycetota > Scardovia)
Genes are placed on KEGG's reference pathway by orthology. The organism may not use every step.

Reactions:
Dhurrin => (S)-4-Hydroxymandelonitrile. Dhurrin + H2O <=> (S)-4-Hydroxymandelonitrile + beta-D-Glucose (R10035, EC 3.2.1.21). Catalysed by beta-glucosidase: SCIP_0008, SCIP_0009, SCIP_0841, SCIP_1053, SCIP_1190.
Prunasin => Mandelonitrile. Prunasin + H2O <=> Mandelonitrile + D-Glucose (R02558, EC 3.2.1.21). Catalysed by beta-glucosidase: SCIP_0008, SCIP_0009, SCIP_0841, SCIP_1053, SCIP_1190.
Amygdalin => Prunasin. Prunasin + D-Glucose <=> Amygdalin + H2O (R02985, EC 3.2.1.21). Catalysed by beta-glucosidase: SCIP_0008, SCIP_0009, SCIP_0841, SCIP_1053, SCIP_1190.
Lotaustralin => (2R)-2-Hydroxy-2-methylbutanenitrile. Lotaustralin + H2O <=> (2R)-2-Hydroxy-2-methylbutanenitrile + beta-D-Glucose (R10039, EC 3.2.1.21). Catalysed by beta-glucosidase: SCIP_0008, SCIP_0009, SCIP_0841, SCIP_1053, SCIP_1190.
Linamarin => Acetone cyanohydrin. Linamarin + H2O <=> Acetone cyanohydrin + beta-D-Glucose (R10040, EC 3.2.1.21). Catalysed by beta-glucosidase: SCIP_0008, SCIP_0009, SCIP_0841, SCIP_1053, SCIP_1190.

This pathway is Cyanoamino acid metabolism - Scardovia inopinata.
KEGG pathway sij00460
Class: Metabolism > Metabolism of other amino acids
